# Predicted complex EFHD1-G2E3-PLAGL2
Organism: Homo sapiens
Complex Portal accession: CPX-14157

Components:
G2E3 (G2/M phase-specific E3 ubiquitin-protein ligase, UniProt Q7L622)
EFHD1 (EF-hand domain-containing protein D1, UniProt Q9BUP0)
PLAGL2 (Zinc finger protein PLAGL2, UniProt Q9UPG8)

hu.MAP: huMAP3_12349.1
Evidence: machine learning method evidence used in automatic assertion (ECO:0008004)